A KEGG organism pathway
Organism: Methylocystis rosea (Prokaryotes > Bacteria > Alphaproteobacteria > Methylocystis)
The steps and any description are KEGG's general ones. This genome's genes are matched to them by orthology.

## Genes
- htpG (EHO51_10090): molecular chaperone HtpG [K04079]
- EHO51_00040: tRNA-Met [K14230]
- EHO51_05490: tRNA-Met [K14230]
- EHO51_07665: tRNA-Met [K14230]
- EHO51_16230: tRNA-Met [K14230]
- dnaK (EHO51_00835): molecular chaperone DnaK [K04043]
- groL (EHO51_12915): chaperonin GroEL [K04077; EC 5.6.1.7]
- groL (EHO51_18240): chaperonin GroEL [K04077; EC 5.6.1.7]
- EHO51_02850: gamma-glutamylcyclotransferase [K07232; EC 4.3.2.7]

The pathway described above: Integrated stress response (ISR) signaling pathway - Methylocystis rosea
KEGG pathway mros04156
Class: Cellular Processes > Cell growth and death
